Organism: Erigeron canadensis
Source: MapMan bin assignment (PLAZA 5.0)

Genes assigned to this bin (1):
- ECA247G1361

MapMan bin: Coenzyme metabolism > tetrapyrrol biosynthesis > protoporphyrin IX formation > protoporphyrinogen IX oxidase
Identifier: 7.12.4.3
Parent bin: Coenzyme metabolism > tetrapyrrol biosynthesis > protoporphyrin IX formation
